2838238.5 (emmamglass/PATHGENN): Steroid degradation
Organism: Leptospira sp. mild_001
3 reactions and 5 genes.
The model file names no subsystems; reactions are grouped by the subsystem or pathway that their identifiers have in BiGG, VMH, KEGG or MetaCyc, so a group may be only a fragment of its pathway.
Identifiers like ntp:CRH09_03300 are KEGG genes, often of other species, which seem to stand in for this genome's matching genes.

1. 3-Hydroxy-9,10-Secoandrosta-1,3,5(10)-Triene-9,17-Dione,Fmnh2:Oxygen Oxidoreductase, EC 1.14.14.12
   3-HSA + O2 + FMNH2 -> FMN + 3,4-Dihydroxy-9,10-secoandrosta-1,3,5(10)-triene-9,17-dione + H2O  (cytosol)
   Genes: ntp:CRH09_03300

2. Cholesterol:oxygen oxidoreductase, EC 1.1.3.6
   Cholesterol + O2 -> Cholestenone + H2O2  (cytosol)
   Genes: lic:LIC_13194 or lil:LA_3999 or lil:LA_4009

3. Cholesterol:Nad+ 3-Oxidoreductase, EC 1.1.1.145, 5.3.3.1
   NAD + Cholesterol <-> NADH + H+ + Cholestenone  (cytosol)
   Genes: mhad:B586_07090

Genes: ntp:CRH09_03300, lic:LIC_13194, lil:LA_3999, lil:LA_4009, mhad:B586_07090